Organism: Candidatus Phycosocius bacilliformis. Proteins placed by automatic annotation (unreviewed entries).

Sub-pathway: D-ribose 5-phosphate from beta-D-ribopyranose
Step 2 of 2: ribokinase (EC 2.7.1.15). Genes: rbsK (PbB2_02696, A0A2P2ED73)
  D-ribose + ATP = D-ribose 5-phosphate + ADP + H(+) [RHEA:13697]

Pathway: D-ribose degradation (carbohydrate metabolism) in Candidatus Phycosocius bacilliformis.
